Organism: Arabidopsis thaliana
Source: MapMan bin assignment (PLAZA 5.0)

Genes assigned to this bin (1):
- RAD9 (cell cycle checkpoint control protein family)

MapMan bin: DNA damage response > DNA damage sensing and signalling > DNA damage checkpoint activation > 9-1-1 DNA damage sensor complex > component RAD9
Identifier: 14.1.3.2.1
Parent bin: DNA damage response > DNA damage sensing and signalling > DNA damage checkpoint activation > 9-1-1 DNA damage sensor complex
